Aromatic amino acid biosynthesis in Nonlabens dokdonensis DSW-6

Genome GCF_000332115.1 (Bacteroidota); 17 of 23 orthologous groups present.

- AroGA, 3-deoxy-D-arabino-heptulosonate 7-phosphate (DAHP) synthase (COG2876; EC 2.5.1.54): DDD_RS09040 (WP_015362529.1, 360 aa)
  D-erythrose 4-phosphate + phosphoenolpyruvate + H2O = 7-phospho-2-dehydro-3-deoxy-D-arabino-heptonate + phosphate
- AroB, 3-dehydroquinate synthetase (COG0337; EC 4.2.3.4): DDD_RS13590 (WP_015363491.1, 354 aa)
  7-phospho-2-dehydro-3-deoxy-D-arabino-heptonate = 3-dehydroquinate + phosphate
- AroQ, 3-dehydroquinate dehydratase (COG0757; EC 4.2.1.10): DDD_RS10270 (WP_015362775.1, 138 aa)
  3-dehydroquinate = 3-dehydroshikimate + H2O
- AroE, Shikimate 5-dehydrogenase (COG0169; EC 1.1.1.25): DDD_RS16135 (WP_015364030.1, 263 aa)
  shikimate + NADP(+) = 3-dehydroshikimate + NADPH + H(+)
- AroK, Shikimate kinase (COG0703; EC 2.7.1.71): DDD_RS11445 (WP_015363023.1, 176 aa)
  shikimate + ATP = 3-phosphoshikimate + ADP + H(+)
- AroA, 5-enolpyruvylshikimate-3-phosphate synthase (COG0128; EC 2.5.1.19): DDD_RS09070 (WP_015362535.1, 416 aa)
  3-phosphoshikimate + phosphoenolpyruvate = 5-O-(1-carboxyvinyl)-3-phosphoshikimate + phosphate
- AroC, Chorismate synthase (COG0082; EC 4.2.3.5): DDD_RS14500 (WP_041567192.1, 354 aa)
  5-O-(1-carboxyvinyl)-3-phosphoshikimate = chorismate + phosphate
- PheA, Chorismate mutase (COG1605; EC 5.4.99.5): DDD_RS09040 (WP_015362529.1, 360 aa)
  chorismate = prephenate
- PheA2, Prephenate dehydratase (COG0077; EC 4.2.1.51): DDD_RS09025 (WP_015362526.1, 270 aa)
  prephenate + H(+) = 3-phenylpyruvate + CO2 + H2O
- TyrA, Prephenate dehydrogenase (COG0287; EC 1.3.1.12): DDD_RS09035 (WP_015362528.1, 286 aa)
  prephenate + NAD(+) = 3-(4-hydroxyphenyl)pyruvate + CO2 + NADH
- TrpE, Anthranilate/para-aminobenzoate synthases component I (COG0147): DDD_RS02805 (WP_015361218.1, 469 aa), DDD_RS16895 (WP_015364185.1, 441 aa)
- PabA, Anthranilate/para-aminobenzoate synthase component II (glutamine amidotransferase) (COG0512): DDD_RS02815 (WP_015361220.1, 189 aa)
- TrpD, Anthranilate phosphoribosyltransferase glycosyltransferase domain (COG0547; EC 2.4.2.18): DDD_RS02820 (WP_015361221.1, 331 aa)
  N-(5-phospho-beta-D-ribosyl)anthranilate + diphosphate = 5-phospho-alpha-D-ribose 1-diphosphate + anthranilate
- TrpF, Phosphoribosylanthranilate isomerase (COG0135; EC 5.3.1.24): DDD_RS02830 (WP_236613390.1, 205 aa)
  N-(5-phospho-beta-D-ribosyl)anthranilate = 1-(2-carboxyphenylamino)-1-deoxy-D-ribulose 5-phosphate
- TrpC, Indole-3-glycerol phosphate synthase (COG0134; EC 4.1.1.48): DDD_RS02825 (WP_015361222.1, 267 aa)
  1-(2-carboxyphenylamino)-1-deoxy-D-ribulose 5-phosphate + H(+) = (1S,2R)-1-C-(indol-3-yl)glycerol 3-phosphate + CO2 + H2O
- TrpA, Tryptophan synthase alpha chain (COG0159; EC 4.2.1.20): DDD_RS02840 (WP_015361225.1, 255 aa)
  (1S,2R)-1-C-(indol-3-yl)glycerol 3-phosphate + L-serine = D-glyceraldehyde 3-phosphate + L-tryptophan + H2O
- TrpB, Tryptophan synthase beta chain (COG0133; EC 4.2.1.20): DDD_RS02835 (WP_015361224.1, 388 aa)
  (1S,2R)-1-C-(indol-3-yl)glycerol 3-phosphate + L-serine = D-glyceraldehyde 3-phosphate + L-tryptophan + H2O
Not found in this genome: AroG1 (COG0722), AroG2 (COG3200), AroD (COG0710), AroK2 (COG1685), AroH (COG4401), TrpB2 (COG1350)
